UDP-alpha-D-glucuronate biosynthesis in Luteibacter anthropi

Class: Nucleotide-sugar biosynthesis. Proteins placed by automatic annotation (unreviewed entries).

Sub-pathway: UDP-alpha-D-glucuronate from UDP-alpha-D-glucose
Step 1 of 1: UDP-glucose 6-dehydrogenase (EC 1.1.1.22). Genes: HBF25_12105 (A0A7X5UB89)
  UDP-alpha-D-glucose + 2 NAD(+) + H2O = UDP-alpha-D-glucuronate + 2 NADH + 3 H(+) [RHEA:23596]
